# Lipid metabolism > lipid degradation > sphingolipid degradation > ceramidase activities > alkaline ceramidase (ACER)

Organism: Brassica napus
Source: MapMan bin assignment (PLAZA 5.0)

Genes assigned to this bin (5):
A01p13690, A03p53470, A08p15660, C01p16580, C07p51800

Identifier: 5.7.5.2.2
Parent bin: Lipid metabolism > lipid degradation > sphingolipid degradation > ceramidase activities
